Pathway: Cobalamin transport and metabolism - Halioxenophilus aromaticivorans
KEGG pathway haro04980
Organism: Halioxenophilus aromaticivorans (Prokaryotes > Bacteria > other Gammaproteobacteria > Halioxenophilus)
Derived from the reference map by orthology, which does not show that the pathway is active here.
Only part of this genome's gene assignments is listed here.
Class: Organismal Systems > Digestive system

[Genes]
  metH (R50071_23350): 5-methyltetrahydrofolate--homocysteine methyltransferase [K00548; EC 2.1.1.13]
